Protein modification > glycosylation > N-linked glycosylation > dolichol-phosphate-linked oligosaccharide precursor assembly > alpha-1,6 mannosyltransferase (ALG12)
Solanum lycopersicum, MapMan bin assignment (PLAZA 5.0)

Identifier: 18.1.1.4.6
Parent bin: Protein modification > glycosylation > N-linked glycosylation > dolichol-phosphate-linked oligosaccharide precursor assembly

Genes assigned to this bin (1):
- LOC101253423 (dol-P-Man:Man(7)GlcNAc(2)-PP-Dol alpha-1,6-mannosyltransferase)
